DNA damage response > homologous recombination repair (HR) > single-strand annealing (SSA) pathway > protein factor (RAD51D)
Zea mays, MapMan bin assignment (PLAZA 5.0)

Identifier: 14.3.8.2
Parent bin: DNA damage response > homologous recombination repair (HR) > single-strand annealing (SSA) pathway

Genes assigned to this bin (1):
- LOC100282783 (uncharacterized LOC100282783)
